Paracoccus denitrificans ATCC 19367

Carbohydrate-active enzymes of this genome, by CAZy family (locus or protein name [GenBank protein]).
Taxonomy ID: 266
Lineage: cellular organisms; Bacteria; Pseudomonadati; Pseudomonadota; Alphaproteobacteria; Rhodobacterales; Paracoccaceae; Paracoccus
Glycoside Hydrolases (GH) in 28 proteins; GlycosylTransferases (GT) in 39 proteins; Polysaccharide Lyases (PL) in 1 proteins; Carbohydrate Esterases (CE) in 4 proteins; Carbohydrate-Binding Modules (CBM) in 4 proteins

GH3 (2): EO213_02925 [QAR25351.1]; EO213_13430 [QAR27217.1]
GH19 (2): EO213_19220 [QAR28434.1]; EO213_18270 [QAR28259.1]
GH23 (9): EO213_19165 [QAR28423.1]; EO213_19380 [QAR28462.1]; EO213_11990 [QAR26965.1]; EO213_11470 [QAR26865.1]; EO213_00475 [QAR24924.1]; EO213_10705 [QAR26720.1]; EO213_16210 [QAR27899.1]; EO213_08595 [QAR26352.1]; EO213_17140 [QAR28061.1]
GH25 (1): EO213_04590 [QAR25627.1]
GH77 (1): EO213_22495 [QAR29224.1]
GH103 (2): EO213_01815 [QAR25157.1]; EO213_06225 [QAR25930.1]
GH108 (2): EO213_20230 [QAR28619.1]; EO213_20825 [QAR28728.1]
GH186 (3): EO213_00080 [QAR27392.1]; EO213_01455 [QAR27415.1]; EO213_22130 [QAR29216.1]
GHnc (2): EO213_10915 [QAR26761.1]; EO213_07050 [QAR26077.1]
GT2 (6): EO213_09480 [QAR26506.1]; EO213_05155 [QAR25733.1]; EO213_12165 [QAR26998.1]; EO213_04495 [QAR25609.1]; EO213_12130 [QAR26992.1]; EO213_00085 (MdoH) [QAR24858.1]
GT4 (9): EO213_24300 [QAR29475.1]; EO213_24365 [QAR29486.1]; EO213_22190 [QAR28980.1]; EO213_02585 [QAR25289.1]; EO213_05140 [QAR25730.1]; EO213_12145 [QAR26995.1]; EO213_04625 [QAR25634.1]; EO213_18560 [QAR28314.1]; EO213_07580 [QAR26176.1]
GT5 (1): EO213_22505 (GlgA) [QAR29035.1]
GT8 (1): EO213_07765 [QAR26211.1]
GT14 (2): EO213_05130 [QAR25728.1]; EO213_02860 [QAR25339.1]
GT19 (1): EO213_19890 (LpxB) [QAR28555.1]
GT25 (1): EO213_07500 [QAR26162.1]
GT26 (1): EO213_12115 [QAR26989.1]
GT28 (1): EO213_22860 [QAR29102.1]
GT30 (2): EO213_06535 [QAR25986.1]; EO213_04130 [QAR25543.1]
GT35 (1): EO213_22520 [QAR29038.1]
GT51 (4): EO213_11130 (PbpC) [QAR26803.1]; EO213_03825 [QAR25497.1]; EO213_02655 [QAR25302.1]; EO213_05105 [QAR25723.1]
GT84+GH189+GH94 (1): EO213_22965 [QAR29772.1]
GT107+GT107 (1): EO213_00215 [QAR24882.1]
GT111 (1): EO213_24370 [QAR29487.1]
GT119 (2): EO213_20550 (RodA) [QAR28679.1]; EO213_22865 [QAR29103.1]
GTnc (4): EO213_08345 [QAR26312.1]; EO213_07585 [QAR26177.1]; EO213_05135 [QAR25729.1]; EO213_18005 [QAR28214.1]
PLnc (1): EO213_07305 [QAR26125.1]
CE2 (1): EO213_14415 [QAR27387.1]
CE4 (1): EO213_19320 (PuuE) [QAR28452.1]
CE9 (1): EO213_06060 (NagA) [QAR25898.1]
CE11 (1): EO213_22810 [QAR29093.1]
CBM48+GH13 (2): EO213_22515 (GlgB) [QAR29037.1]; EO213_22500 (GlgX) [QAR29034.1]
CBM50 (1): EO213_03680 (LysM) [QAR25471.1]
CBM50+CBM50 (1): EO213_07360 [QAR26136.1]